Pathway: Ubiquinone and other terpenoid-quinone biosynthesis - Primulina tabacum
KEGG pathway ptab00130
Organism: Primulina tabacum (Eukaryotes > Plants > Eudicots > African violet family)
Genes are placed on KEGG's reference pathway by orthology. The organism may not use every step.
Only part of this genome's gene assignments is listed here.
Class: Metabolism > Metabolism of cofactors and vitamins

Ubiquinone (UQ), also called coenzyme Q, and plastoquinone (PQ) are electron carriers in oxidative phosphorylation and photosynthesis, respectively. The quinoid nucleus of ubiquinone is derived from the shikimate pathway; 4-hydroxybenzoate is directly formed from chorismate in bacteria, while it can be formed from either chorismate or tyrosine in yeast. The following biosynthesis of terpenoid moiety involves reactions of prenylation, decarboxylation, and three hydroxylations alternating with three methylations. The order of these reactions are somewhat different between bacteria and yeast. Phylloquinone (vitamin K1), menaquinone (vitamin K2), and tocopherol (vitamin E) are fat-soluble vitamins. Phylloquinone is a compound present in all photosynthetic plants serving as a cofactor for photosystem I-mediated electron transport. Menaquinone is an obligatory component of the electron-transfer pathway in bacteria.

Phylloquinone biosynthesis, chorismate (+ phytyl-PP) => phylloquinol (module M00932, complete in this genome):
1) Chorismate <=> Isochorismate (R01717, EC 5.4.4.2). Catalysed by menaquinone-specific isochorismate synthase: 142542337; isochorismate synthase / 2-succinyl-5-enolpyruvyl-6-hydroxy-3-cyclohexene-1-carboxylate synthase / 2-succinyl-6-hydroxy-2,4-cyclohexadiene-1-carboxylate synthase / o-succinylbenzoate synthase: 142532187.
2) Isochorismate => 2-Succinyl-5-enolpyruvyl-6-hydroxy-3-cyclohexene-1-carboxylate. Isochorismate + 2-Oxoglutarate <=> 2-Succinyl-5-enolpyruvyl-6-hydroxy-3-cyclohexene-1-carboxylate + CO2 (R08165, EC 2.2.1.9). Catalysed by isochorismate synthase / 2-succinyl-5-enolpyruvyl-6-hydroxy-3-cyclohexene-1-carboxylate synthase / 2-succinyl-6-hydroxy-2,4-cyclohexadiene-1-carboxylate synthase / o-succinylbenzoate synthase: 142532187.
3) 2-Succinyl-5-enolpyruvyl-6-hydroxy-3-cyclohexene-1-carboxylate => (1R,6R)-6-Hydroxy-2-succinylcyclohexa-2,4-diene-1-carboxylate. 2-Succinyl-5-enolpyruvyl-6-hydroxy-3-cyclohexene-1-carboxylate <=> (1R,6R)-6-Hydroxy-2-succinylcyclohexa-2,4-diene-1-carboxylate + Pyruvate (R08166, EC 4.2.99.20). Catalysed by isochorismate synthase / 2-succinyl-5-enolpyruvyl-6-hydroxy-3-cyclohexene-1-carboxylate synthase / 2-succinyl-6-hydroxy-2,4-cyclohexadiene-1-carboxylate synthase / o-succinylbenzoate synthase: 142532187.
4) (1R,6R)-6-Hydroxy-2-succinylcyclohexa-2,4-diene-1-carboxylate => 2-Succinylbenzoate. 2-Succinylbenzoate + H2O <=> (1R,6R)-6-Hydroxy-2-succinylcyclohexa-2,4-diene-1-carboxylate (R04031, EC 4.2.1.113). Catalysed by isochorismate synthase / 2-succinyl-5-enolpyruvyl-6-hydroxy-3-cyclohexene-1-carboxylate synthase / 2-succinyl-6-hydroxy-2,4-cyclohexadiene-1-carboxylate synthase / o-succinylbenzoate synthase: 142532187.
5) 2-Succinylbenzoate => 2-Succinylbenzoyl-CoA. ATP + 2-Succinylbenzoate + CoA <=> AMP + Diphosphate + 2-Succinylbenzoyl-CoA (R04030, EC 6.2.1.26). Catalysed by o-succinylbenzoate---CoA ligase: 142533291.
6) 2-Succinylbenzoyl-CoA <=> 1,4-Dihydroxy-2-naphthoyl-CoA. Reaction R07263.
7) 1,4-Dihydroxy-2-naphthoyl-CoA => 1,4-Dihydroxy-2-naphthoate. 1,4-Dihydroxy-2-naphthoyl-CoA + H2O <=> 1,4-Dihydroxy-2-naphthoate + CoA (R07262, EC 3.1.2.28). Catalysed by 1,4-dihydroxy-2-naphthoyl-CoA hydrolase: 142529510, 142545492.
8) 1,4-Dihydroxy-2-naphthoate => 2-Carboxy-1,4-naphthoquinone. Reaction R12254.
9) 2-Carboxy-1,4-naphthoquinone + Phytyl diphosphate => 2-Phytyl-1,4-naphthoquinone. Reaction R12255.
10) 2-Phytyl-1,4-naphthoquinone => Demethylphylloquinol. 2-Phytyl-1,4-naphthoquinone + NADPH + H+ <=> Demethylphylloquinol + NADP+ (R11061, EC 1.6.5.12). Catalysed by demethylphylloquinone reductase: 142549563.
11) Demethylphylloquinol => Phylloquinol. Demethylphylloquinol + S-Adenosyl-L-methionine <=> Phylloquinol + S-Adenosyl-L-homocysteine (R04994, EC 2.1.1.329). Catalysed by demethylphylloquinol methyltransferase: 142521365.

Tocopherol/tocotorienol biosynthesis, homogentisate + phytyl/geranylgeranyl-PP => tocopherol/tocotorienol (module M00112, partly present):
1) Phytyl diphosphate + Homogentisate => 2-Methyl-6-phytylquinol. Reaction R07500.
2) 2-Methyl-6-phytylquinol => 2,3-Dimethyl-5-phytylquinol. Reaction R07501.
3) 2,3-Dimethyl-5-phytylquinol <=> gamma-Tocopherol (R07502, EC 5.5.1.24). Catalysed by tocopherol cyclase: 142545181.
4) gamma-Tocopherol => alpha-Tocopherol. S-Adenosyl-L-methionine + gamma-Tocopherol <=> S-Adenosyl-L-homocysteine + alpha-Tocopherol (R07236, EC 2.1.1.95). Catalysed by tocopherol O-methyltransferase: 142546326.
5) From the product of step 1: 2-Methyl-6-phytylquinol <=> delta-Tocopherol (R07503, EC 5.5.1.24). Catalysed by tocopherol cyclase: 142545181.
6) delta-Tocopherol => beta-Tocopherol. delta-Tocopherol + S-Adenosyl-L-methionine <=> beta-Tocopherol + S-Adenosyl-L-homocysteine (R07504, EC 2.1.1.95). Catalysed by tocopherol O-methyltransferase: 142546326.
7) From the substrate of step 1: Geranylgeranyl diphosphate + Homogentisate => 6-Geranylgeranyl-2-methylbenzene-1,4-diol. Reaction R10708.
8) 6-Geranylgeranyl-2-methylbenzene-1,4-diol => 6-Geranylgeranyl-2,3-dimethylbenzene-1,4-diol. Reaction R10710.
9) 6-Geranylgeranyl-2,3-dimethylbenzene-1,4-diol => gamma-Tocotrienol. gamma-Tocotrienol <=> 6-Geranylgeranyl-2,3-dimethylbenzene-1,4-diol (R10624, EC 5.5.1.24). Catalysed by tocopherol cyclase: 142545181.
10) gamma-Tocotrienol => alpha-Tocotrienol. S-Adenosyl-L-methionine + gamma-Tocotrienol <=> S-Adenosyl-L-homocysteine + alpha-Tocotrienol (R10491, EC 2.1.1.95). Catalysed by tocopherol O-methyltransferase: 142546326.
11) From the product of step 7: 6-Geranylgeranyl-2-methylbenzene-1,4-diol => delta-Tocotrienol. delta-Tocotrienol <=> 6-Geranylgeranyl-2-methylbenzene-1,4-diol (R10623, EC 5.5.1.24). Catalysed by tocopherol cyclase: 142545181.
12) delta-Tocotrienol => beta-Tocotrienol. S-Adenosyl-L-methionine + delta-Tocotrienol <=> S-Adenosyl-L-homocysteine + beta-Tocotrienol (R10492, EC 2.1.1.95). Catalysed by tocopherol O-methyltransferase: 142546326.

Ubiquinone biosynthesis, eukaryotes, 4-hydroxybenzoate + polyprenyl-PP => ubiquinone (module M00128, partly present):
1) 4-Hydroxybenzoate + all-trans-Polyprenyl diphosphate => 4-Hydroxy-3-polyprenylbenzoate. all-trans-Polyprenyl diphosphate + 4-Hydroxybenzoate <=> 4-Hydroxy-3-polyprenylbenzoate + Diphosphate (R05000, EC 2.5.1.39). Catalysed by 4-hydroxybenzoate polyprenyltransferase: 142556168.
2) 4-Hydroxy-3-polyprenylbenzoate => 3,4-Dihydroxy-5-polyprenylbenzoate. Reaction R08770.
3) 3,4-Dihydroxy-5-polyprenylbenzoate => 3-Methoxy-4-hydroxy-5-polyprenylbenzoate. 3,4-Dihydroxy-5-polyprenylbenzoate + S-Adenosyl-L-methionine <=> 3-Methoxy-4-hydroxy-5-polyprenylbenzoate + S-Adenosyl-L-homocysteine (R08771, EC 2.1.1.114). Catalysed by polyprenyldihydroxybenzoate methyltransferase / 3-demethylubiquinol 3-O-methyltransferase: 142518746.
4) 3-Methoxy-4-hydroxy-5-polyprenylbenzoate => 2-Polyprenyl-6-methoxyphenol. 3-Methoxy-4-hydroxy-5-polyprenylbenzoate <=> 2-Polyprenyl-6-methoxyphenol + CO2 (R08772, EC 4.1.1.130). Catalysed by 4-hydroxy-3-methoxy-5-polyprenylbenzoate decarboxylase: 142556216.
5) 2-Polyprenyl-6-methoxyphenol => 2-Methoxy-6-all-trans-polyprenyl-1,4-benzoquinol. Reaction R13426.
6) 2-Methoxy-6-all-trans-polyprenyl-1,4-benzoquinol => 5-Methoxy-2-methyl-3-(all-trans-polyprenyl)benzene-1,4-diol. S-Adenosyl-L-methionine + 2-Methoxy-6-all-trans-polyprenyl-1,4-benzoquinol <=> S-Adenosyl-L-homocysteine + 5-Methoxy-2-methyl-3-(all-trans-polyprenyl)benzene-1,4-diol (R09737, EC 2.1.1.201). Catalysed by 2-methoxy-6-polyprenyl-1,4-benzoquinol methylase: 142529889.
7) 5-Methoxy-2-methyl-3-(all-trans-polyprenyl)benzene-1,4-diol <=> 2-Polyprenyl-3-methyl-6-methoxy-1,4-benzoquinone. Reaction R13456.
8) 2-Polyprenyl-3-methyl-6-methoxy-1,4-benzoquinone => 2-Polyprenyl-3-methyl-5-hydroxy-6-methoxy-1,4-benzoquinone. Reaction R13408.
9) 2-Polyprenyl-3-methyl-5-hydroxy-6-methoxy-1,4-benzoquinone <=> Ubiquinone. 2-Polyprenyl-3-methyl-5-hydroxy-6-methoxy-1,4-benzoquinone + S-Adenosyl-L-methionine <=> Ubiquinone + S-Adenosyl-L-homocysteine (R08781, EC 2.1.1.64). Catalysed by polyprenyldihydroxybenzoate methyltransferase / 3-demethylubiquinol 3-O-methyltransferase: 142518746.

Further reactions:
  Homogentisate + all-trans-Nonaprenyl diphosphate => 2-Methyl-6-solanyl-1,4-benzoquinol. Homogentisate + all-trans-Nonaprenyl diphosphate <=> 2-Methyl-6-solanyl-1,4-benzoquinol + Diphosphate + CO2 (R08782, EC 2.5.1.117). Catalysed by homogentisate solanesyltransferase: 142545459.
  3-(4-Hydroxyphenyl)pyruvate => Homogentisate. 3-(4-Hydroxyphenyl)pyruvate + Oxygen <=> Homogentisate + CO2 (R02521, EC 1.13.11.27). Catalysed by 4-hydroxyphenylpyruvate dioxygenase: 142554967.
  2-Hexaprenyl-3-methyl-5-hydroxy-6-methoxy-1,4-benzoquinone => Ubiquinone. 2-Hexaprenyl-3-methyl-5-hydroxy-6-methoxy-1,4-benzoquinone + S-Adenosyl-L-methionine <=> Ubiquinone-6 + S-Adenosyl-L-homocysteine (R02175, EC 2.1.1.64). Catalysed by polyprenyldihydroxybenzoate methyltransferase / 3-demethylubiquinol 3-O-methyltransferase: 142518746.
  S-Adenosyl-L-methionine + 3-Demethylubiquinone-9 <=> S-Adenosyl-L-homocysteine + Ubiquinone-9 (R07235, EC 2.1.1.64). Catalysed by polyprenyldihydroxybenzoate methyltransferase / 3-demethylubiquinol 3-O-methyltransferase: 142518746.
  2-Polyprenyl-6-methoxy-1,4-benzoquinone + S-Adenosyl-L-methionine <=> 2-Polyprenyl-3-methyl-6-methoxy-1,4-benzoquinone + S-Adenosyl-L-homocysteine (R08774). Catalysed by 2-methoxy-6-polyprenyl-1,4-benzoquinol methylase: 142529889.

Modules complete in this genome:
  Phylloquinone biosynthesis, chorismate (+ phytyl-PP) => phylloquinol (M00932)
  Plastoquinone biosynthesis, homogentisate + solanesyl-PP => plastoquinol (M00933)
